Organism: Weissella viridescens. Proteins placed by automatic annotation (unreviewed entries).

Sub-pathway: carbamoyl phosphate from bicarbonate
Step 1 of 1: carbamoyl-phosphate synthase (glutamine-hydrolyzing) (EC 6.3.5.5). Genes: carA (IV50_GL001371, A0A0R2GZB1), carA (IV50_GL000471, A0A0R2H480)
  hydrogencarbonate + L-glutamine + 2 ATP + H2O = carbamoyl phosphate + L-glutamate + 2 ADP + phosphate + 2 H(+) [RHEA:18633]
  L-glutamine + H2O = L-glutamate + NH4(+) [RHEA:15889]
Step 1 of 1: carbamoyl-phosphate synthase (glutamine-hydrolyzing) (EC 6.3.5.5); carbamoyl-phosphate synthase (ammonia) (EC 6.3.4.16). Genes: carB (IV50_GL001370, A0A0R2H6X9)
  hydrogencarbonate + L-glutamine + 2 ATP + H2O = carbamoyl phosphate + L-glutamate + 2 ADP + phosphate + 2 H(+) [RHEA:18633]
  hydrogencarbonate + NH4(+) + 2 ATP = carbamoyl phosphate + 2 ADP + phosphate + 2 H(+) [RHEA:18029]

Not placed at a step:
Other members. Genes: argR (IV50_GL000405, A0A0R2H310), argR (IV50_GL000993, A0A0R2HB35)

Pathway: L-arginine biosynthesis (amino-acid biosynthesis) in Weissella viridescens.
